Unassigned in Dysgonomonas gadei ATCC BAA 286
Subsystem of AGORA2 Dysgonomonas gadei ATCC BAA 286, a genome-scale metabolic model of Dysgonomonas gadei ATCC BAA 286, version 2.01. It holds 3 reactions and 3 genes.

- ATP + D-glycerate => 3-Phospho-D-glycerate + ADP + proton in the cytosol. ATP:(R)-Glycerate 3-Phosphotransferase Ec:2.7.1.31, encoded by g.3127.peg.1060 or g.3127.peg.1961.
- Isocitrate + Nicotinamide adenine dinucleotide phosphate <=> oxalatosuccinate(3-) + proton + Nicotinamide adenine dinucleotide phosphate - reduced in the cytosol. Isocitrate:NADP+ Oxidoreductase (Decarboxylating) Ec:1.1.1.42, encoded by g.3127.peg.3645.
- oxalatosuccinate(3-) + proton => 2-Oxoglutarate + Carbon dioxide in the cytosol. Oxalosuccinate:NADP+ Oxidoreductase (Decarboxylating) Ec:1.1.1.42, encoded by g.3127.peg.3645.